Organism: Rattus norvegicus (translated from human by orthology)
Evidence: text mining, prediction, high-throughput screens or automatic expansion of pathway diagrams; not curated as such by hand

Text-mined or predicted regulation:
- A0A0G2JSI8 regulates transcription of [this gene product] [HTRIdb, PAZAR, DoRothEA confidence D; PMID 20610535]
- E2f4 regulates transcription of [this gene product] [PAZAR, DoRothEA confidence D; PMID 21247883]
- Ets1 regulates transcription of [this gene product] [ENCODE-proximal, PAZAR, DoRothEA confidence D; PMID 20019798]
- Gata2 (Endothelial transcription factor GATA-2) regulates transcription of [this gene product] [PAZAR, DoRothEA confidence D; PMID 21808000]
- Transcription factors without a cited paper, each regulates transcription of [this gene product]: A0A0G2K7Q3, A6HRJ3, A6IQQ6, A6KCI3, Arid3a, Cebpd, E2f5, Foxk2, Gata1, Klf1, Kmt2b, Meis2, Nfe2, Nfe2l2, Nrf1, Smad1, Sox10, Sox6, Sp4, Zfp318, Znf24 [ReMap, DoRothEA confidence D]; A0A8I5ZMQ8 [ARACNe-GTEx, PAZAR, DoRothEA confidence D]; A6HJ62, A6IYS9 [HOCOMOCO, ReMap, DoRothEA confidence C]; Fos, Foxa1, Gata3, Hnf4a, Spi1, Zfp263 [PAZAR, DoRothEA confidence D]; Hinfp [HOCOMOCO, JASPAR, ReMap, DoRothEA confidence C]; Mitf [PAZAR, ReMap, DoRothEA confidence B]; Six5 [ENCODE-proximal, ReMap, DoRothEA confidence D]; Tcf7 [JASPAR, ReMap, DoRothEA confidence C]

Target: Usp48
Identifier: A0A0G2JUQ8